Organism: Ceratophyllum demersum
Source: MapMan bin assignment (PLAZA 5.0)

Subunit alpha (2):
CDE10G0394, CDE10G1252

Subunit beta (2):
CDE02G1986 CDE09G1096

MapMan bin: Cellular respiration > pyruvate oxidation > mitochondrial pyruvate dehydrogenase complex > component E1 heterodimer
Identifier: 2.2.1.1
Parent bin: Cellular respiration > pyruvate oxidation > mitochondrial pyruvate dehydrogenase complex
Child terms with annotated genes: Cellular respiration > pyruvate oxidation > mitochondrial pyruvate dehydrogenase complex > component E1 heterodimer > subunit alpha (2); Cellular respiration > pyruvate oxidation > mitochondrial pyruvate dehydrogenase complex > component E1 heterodimer > subunit beta (2)
